One subsystem of 2817476.3 (emmamglass/ProbioticsAndWomensHealth), a genome-scale metabolic model of Bacillus sanguinis: 3 reactions and 4 genes.
The model file names no subsystems; reactions are grouped by the subsystem or pathway that their identifiers have in BiGG, VMH, KEGG or MetaCyc, so a group may be only a fragment of its pathway.
Identifiers like llu:AKJ09_01258 are KEGG genes, often of other species, which seem to stand in for this genome's matching genes.

reaction | equation | compartment | EC | gene rule | PMID
5-fluoromuconolactone lactonohydrolase | 5-Fluoromuconolactone + H2O ⇌ F- + 2 H+ + Maleylacetate | cytosol | 3.1.1.45 | llu:AKJ09_01258 or pmob:HG718_02700 | -
4-fluoromuconolactone lactonohydrolase | 4-Fluoromuconolactone + H2O ⇌ 2 H+ + F- + Maleylacetate | cytosol | 3.1.1.45 | llu:AKJ09_01258 or pmob:HG718_02700 | -
4-fluoromuconolactone lyase (decyclizing) | 4-Fluoromuconolactone → 3-Fluoro-cis,cis-muconate + H+ | cytosol | 5.5.1.1 | pdx:Psed_0821 or svc:STVA_06510 | -

Subsystem: Fluorobenzoate degradation